Organism: Aegilops tauschii
Source: MapMan bin assignment (PLAZA 5.0)

Genes assigned to this bin (1):
- AET2Gv21085400

MapMan bin: Coenzyme metabolism > tetrahydrofolate metabolism > pterin biosynthesis > GTP-cyclohydrolase (GCH1)
Identifier: 7.5.2.1
Parent bin: Coenzyme metabolism > tetrahydrofolate metabolism > pterin biosynthesis
